Spodoptera littoralis pheromone biosynthesis in Minicystis rosea
Subsystem of Minicystis-rosea (paromita98/RECONSTRUCTION-OF-GENOME-SCALE-METABOLIC-MODEL), a genome-scale metabolic model of Minicystis rosea. It holds 35 reactions and 6 genes.

- 3-Hydroxypropanoyl-CoA <=> H2O + Acrylyl-CoA in the cytosol. 3-Hydroxypropionyl-CoA hydro-lyase (EC 4.2.1.17), encoded by NZ_CP016211_1_11580693_11578555 or NZ_CP016211_1_3588339_3586228. KEGG R03045; MetaNetX MNXR100691.
- Acetyl-CoA + Myristoyl-CoA <=> CoA + 3-Oxopalmitoyl-CoA in the cytosol. myristoyl-CoA:acetylCoA C-myristoyltransferase (EC 2.3.1.16), encoded by NZ_CP016211_1_11582027_11580759 or NZ_CP016211_1_11746263_11747450. KEGG R03991; MetaNetX MNXR95203.
- NAD + (S)-3-Hydroxyhexadecanoyl-CoA <=> H+ + NADH + 3-Oxopalmitoyl-CoA in the cytosol. (S)-3-Hydroxyhexadecanoyl-CoA:NAD+ oxidoreductase (EC 1.1.1.35), encoded by NZ_CP016211_1_11580693_11578555 or NZ_CP016211_1_3588381_3586222. KEGG R04737; MetaNetX MNXR100548.
- 3-Hydroxyisovaleryl-CoA <=> H+ + H2O + Dimethylacryloyl-CoA in the cytosol. 3-Hydroxyisopentyl-CoA hydro-lyase (EC 4.2.1.17), encoded by NZ_CP016211_1_11580693_11578555 or NZ_CP016211_1_3588339_3586228. KEGG R04137; MetaNetX MNXR97882.
- (S)-3-Hydroxydodecanoyl-CoA <=> H2O + (2E)-Dodecenoyl-CoA in the cytosol. (S)-3-Hydroxydodecanoyl-CoA hydro-lyase (EC 4.2.1.74), encoded by NZ_CP016211_1_11580693_11578555 or NZ_CP016211_1_3588339_3586228. KEGG R04170; MetaNetX MNXR97890.
- 2-methyl-3-hydroxy-butyryl-CoA <=> H2O + Tiglyl-CoA in the cytosol. (2S,3S)-3-Hydroxy-2-methylbutanoyl-CoA hydro-liase (EC 4.2.1.17), encoded by NZ_CP016211_1_11580693_11578555 or NZ_CP016211_1_3588339_3586228. KEGG R04204; MetaNetX MNXR97894.
- H+ + H2O + Tiglyl-CoA <=> 3-Hydroxy-2-methyl-butyryl-CoA in the cytosol. Enoyl-CoA-hydratase-1 (EC 4.2.1.17), encoded by NZ_CP016211_1_11580693_11578555 or NZ_CP016211_1_3588339_3586228.
- H2O + Methacrylyl-CoA <=> (S)-3-Hydroxyisobutyryl-CoA in the cytosol. (S)-3-Hydroxyisobutyryl-CoA hydro-lyase (EC 4.2.1.17), encoded by NZ_CP016211_1_11580693_11578555 or NZ_CP016211_1_3588339_3586228. MetaNetX MNXR97885.
- (S)-3-Hydroxyhexadecanoyl-CoA <=> H2O + (2E)-Hexadecenoyl-CoA in the cytosol. (S)-3-Hydroxyhexadecanoyl-CoA hydro-lyase (EC 4.2.1.74), encoded by NZ_CP016211_1_11580693_11578555 or NZ_CP016211_1_3588339_3586228. KEGG R04738; MetaNetX MNXR97892.
- NAD + (S)-3-Hydroxydodecanoyl-CoA <=> H+ + NADH + 3-Oxododecanoyl-CoA in the cytosol. (S)-3-Hydroxydodecanoyl-CoA:NAD+ oxidoreductase (EC 1.1.1.35), encoded by NZ_CP016211_1_11580693_11578555 or NZ_CP016211_1_3588381_3586222. KEGG R04741; MetaNetX MNXR100546.
- NAD + (S)-Hydroxydecanoyl-CoA <=> H+ + NADH + 3-Oxodecanoyl-CoA in the cytosol. (S)-Hydroxydecanoyl-CoA:NAD+ oxidoreductase (EC 1.1.1.35), encoded by NZ_CP016211_1_11580693_11578555 or NZ_CP016211_1_3588381_3586222. KEGG R04743; MetaNetX MNXR100545.
- (S)-Hydroxydecanoyl-CoA <=> H2O + (2E)-Decenoyl-CoA in the cytosol. (S)-Hydroxydecanoyl-CoA hydro-lyase (EC 4.2.1.74), encoded by NZ_CP016211_1_11580693_11578555 or NZ_CP016211_1_3588339_3586228. KEGG R04744; MetaNetX MNXR97889.
- NAD + (S)-Hydroxyoctanoyl-CoA <=> H+ + NADH + 3-Oxooctanoyl-CoA in the cytosol. (S)-Hydroxyoctanoyl-CoA:NAD+ oxidoreductase (EC 1.1.1.35), encoded by NZ_CP016211_1_11580693_11578555 or NZ_CP016211_1_3588381_3586222. KEGG R04745; MetaNetX MNXR100544.
- (S)-Hydroxyoctanoyl-CoA <=> H2O + (2E)-Octenoyl-CoA in the cytosol. (S)-Hydroxyoctanoyl-CoA hydro-lyase (EC 4.2.1.74), encoded by NZ_CP016211_1_11580693_11578555 or NZ_CP016211_1_3588339_3586228. KEGG R04746; MetaNetX MNXR97888.
- NAD + (S)-Hydroxyhexanoyl-CoA <=> H+ + NADH + 3-Oxohexanoyl-CoA in the cytosol. (S)-Hydroxyhexanoyl-CoA:NAD+ oxidoreductase (EC 1.1.1.35), encoded by NZ_CP016211_1_11580693_11578555 or NZ_CP016211_1_3588381_3586222. KEGG R04748; MetaNetX MNXR100543.
- (S)-Hydroxyhexanoyl-CoA <=> H2O + (2E)-Hexenoyl-CoA in the cytosol. (S)-Hydroxyhexanoyl-CoA hydro-lyase (EC 4.2.1.74), encoded by NZ_CP016211_1_11580693_11578555 or NZ_CP016211_1_3588339_3586228. KEGG R04749; MetaNetX MNXR97886.
- H2O + cis-2-Methyl-5-isopropylhexa-2,5-dienoyl-CoA <=> 3-Hydroxy-2,6-dimethyl-5-methylene-heptanoyl-CoA in the cytosol. cis-2-Methyl-5-isopropylhexa-2,5-dienoyl-CoA hydro-lyase (EC 4.2.1.17), encoded by NZ_CP016211_1_11580693_11578555 or NZ_CP016211_1_3588339_3586228. KEGG R06411; MetaNetX MNXR110228.
- H2O + trans-2-Methyl-5-isopropylhexa-2,5-dienoyl-CoA <=> 3-Hydroxy-2,6-dimethyl-5-methylene-heptanoyl-CoA in the cytosol. trans-2-Methyl-5-isopropylhexa-2,5-dienoyl-CoA hydro-lyase (EC 4.2.1.17), encoded by NZ_CP016211_1_11580693_11578555 or NZ_CP016211_1_3588339_3586228. KEGG R06412; MetaNetX MNXR110229.
- H2O + 5-Carboxy-2-pentenoyl-CoA <=> H+ + (3S)-3-Hydroxyadipyl-CoA in the cytosol. (3S)-3-hydroxyacyl-CoA hydro-lyase (EC 4.2.1.17), encoded by NZ_CP016211_1_11580693_11578555 or NZ_CP016211_1_3588339_3586228. MetaNetX MNXR110666.
- NAD + (S)-3-Hydroxyacyl-CoA <=> H+ + NADH + 3-Oxoacyl-CoA in the cytosol. (3S)-3-Hydroxyacyl-CoA:NAD+ oxidoreductase (EC 1.1.1.35), encoded by NZ_CP016211_1_11580693_11578555 or NZ_CP016211_1_3588381_3586222. KEGG R01778; MetaNetX MNXR100551.
- (S)-3-Hydroxyacyl-CoA <=> H2O + trans-2-Enoyl-CoA in the cytosol. (3S)-3-Hydroxyacyl-CoA hydro-lyase (EC 4.2.1.74), encoded by NZ_CP016211_1_11580693_11578555 or NZ_CP016211_1_3588339_3586228. KEGG R02685; MetaNetX MNXR107667.
- (R)-3-Hydroxyacyl-CoA <=> H2O + cis-2,3-Dehydroacyl-CoA in the cytosol. (3R)-3-Hydroxyacyl-CoA hydro-lyase (EC 4.2.1.17), encoded by NZ_CP016211_1_11580693_11578555 or NZ_CP016211_1_3588339_3586228. KEGG R03224; MetaNetX MNXR108030.
- H+ + NADH + 3-Oxotetradecanoyl-CoA => NAD + (S)-3-Hydroxytetradecanoyl-CoA in the cytosol. (S)-3-Hydroxytetradecanoyl-CoA:NAD+ oxidoreductase (EC 1.1.1.35), encoded by NZ_CP016211_1_11580693_11578555 or NZ_CP016211_1_3588381_3586222. KEGG R04739; MetaNetX MNXR100547.
- (S)-3-Hydroxytetradecanoyl-CoA <=> H2O + (2E)-Tetradecenoyl-CoA in the cytosol. (S)-3-Hydroxytetradecanoyl-CoA hydro-lyase (EC 4.2.1.74), encoded by NZ_CP016211_1_11580693_11578555 or NZ_CP016211_1_3588339_3586228. KEGG R04740; MetaNetX MNXR97891.
- 3-Hydroxy-OPC8-CoA <=> H2O + trans-2-Enoyl-OPC8-CoA in the cytosol. rxn07679 (EC 4.2.1.74), encoded by NZ_CP016211_1_11580693_11578555 or NZ_CP016211_1_3588339_3586228. KEGG R07889; MetaNetX MNXR111472.
- NAD + 3-Hydroxy-OPC8-CoA <=> H+ + NADH + 3-Oxo-OPC8-CoA in the cytosol. rxn07680 (EC 1.1.1.35), encoded by NZ_CP016211_1_11580693_11578555 or NZ_CP016211_1_3588381_3586222. KEGG R07890; MetaNetX MNXR111473.
- 3-Hydroxy-OPC6-CoA <=> H2O + trans-2-Enoyl-OPC6-CoA in the cytosol. rxn07683 (EC 4.2.1.74), encoded by NZ_CP016211_1_11580693_11578555 or NZ_CP016211_1_3588339_3586228. KEGG R07893; MetaNetX MNXR111476.
- NAD + 3-Hydroxy-OPC6-CoA <=> H+ + NADH + 3-Oxo-OPC6-CoA in the cytosol. rxn07684 (EC 1.1.1.35), encoded by NZ_CP016211_1_11580693_11578555 or NZ_CP016211_1_3588381_3586222. KEGG R07894; MetaNetX MNXR111477.
- 3-Hydroxy-OPC4-CoA <=> H2O + trans-2-Enoyl-OPC4-CoA in the cytosol. rxn07687 (EC 4.2.1.74), encoded by NZ_CP016211_1_11580693_11578555 or NZ_CP016211_1_3588339_3586228. KEGG R07897; MetaNetX MNXR111480.
- NAD + 3-Hydroxy-OPC4-CoA <=> H+ + NADH + 3-Oxo-OPC4-CoA in the cytosol. rxn07688 (EC 1.1.1.35), encoded by NZ_CP016211_1_11580693_11578555 or NZ_CP016211_1_3588381_3586222. KEGG R07898; MetaNetX MNXR111481.
- NAD + (6Z,9Z,12Z,15Z,18Z,21Z)-3-Hydroxytetracosahexa-6,9,12,15,18,21- enoyl-CoA <=> H+ + NADH + (6Z,9Z,12Z,15Z,18Z,21Z)-3-Oxotetracosahexa-6,9,12,15,18,21-enoyl-CoA in the cytosol. rxn07726 (EC 1.1.1.35, 1.1.1.211), encoded by NZ_CP016211_1_11580693_11578555 or NZ_CP016211_1_3588381_3586270. KEGG R07936; MetaNetX MNXR111519.
- NAD + (6Z,9Z,12Z,15Z,18Z)-3-Hydroxytetracosapenta-6,9,12,15,18-enoyl-CoA <=> H+ + NADH + (6Z,9Z,12Z,15Z,18Z)-3-Oxotetracosapenta-6,9,12,15,18-enoyl-CoA in the cytosol. rxn07742 (EC 1.1.1.35, 1.1.1.211), encoded by NZ_CP016211_1_11580693_11578555 or NZ_CP016211_1_3588381_3586270. KEGG R07952; MetaNetX MNXR111535.
- H2O + (2E)-5-Methylhexa-2,4-dienoyl-CoA <=> 3-Hydroxy-5-methylhex-4-enoyl-CoA in the cytosol. 3-hydroxy-5-methylhex-4-enoyl-CoA hydro-lyase (EC 4.2.1.17), encoded by NZ_CP016211_1_11580693_11578555 or NZ_CP016211_1_3588339_3586228. KEGG R08093; MetaNetX MNXR111672.
- (S)-3-Hydroxyoctadecanoyl-CoA <=> H2O + (2E)-Octadecenoyl-CoA in the cytosol. 3-hydroxyacyl-CoA dehydratase (3-hydroxyoctadecanoyl-CoA) (EC 4.2.1.17), encoded by NZ_CP016211_1_11580693_11578555 or NZ_CP016211_1_3588339_3586228.
- H+ + H2O + Methacrylyl-CoA <=> 3-Hydroxyisobutyryl-CoA in the cytosol. Enoyl-CoA hydratase (EC 4.2.1.17), encoded by NZ_CP016211_1_11580693_11578555 or NZ_CP016211_1_3588339_3586228.

Genes: NZ_CP016211_1_11580693_11578555, NZ_CP016211_1_3588339_3586228, NZ_CP016211_1_11582027_11580759, NZ_CP016211_1_11746263_11747450, NZ_CP016211_1_3588381_3586222, NZ_CP016211_1_3588381_3586270